Organism: Aequorivita viscosa. Proteins placed by automatic annotation (unreviewed entries).

Sub-pathway: L-glutamate 5-semialdehyde from L-glutamate
Step 1 of 2: glutamate 5-kinase (EC 2.7.2.11). Genes: proB (SAMN04487908_11463, A0A1M6IIX7)
  L-glutamate + ATP = L-glutamyl 5-phosphate + ADP [RHEA:14877]
Step 2 of 2: glutamate-5-semialdehyde dehydrogenase (EC 1.2.1.41). Genes: proA (SAMN04487908_11464, A0A1M6IJ86)
  L-glutamate 5-semialdehyde + phosphate + NADP(+) = L-glutamyl 5-phosphate + NADPH + H(+) [RHEA:19541]

Sub-pathway: L-proline from L-glutamate 5-semialdehyde
Step 1 of 1: pyrroline-5-carboxylate reductase (EC 1.5.1.2). Genes: proC (SAMN04487908_11462, A0A1M6IIY1)
  L-proline + NAD(+) = (S)-1-pyrroline-5-carboxylate + NADH + 2 H(+) [RHEA:14105]
  L-proline + NADP(+) = (S)-1-pyrroline-5-carboxylate + NADPH + 2 H(+) [RHEA:14109]

Not placed at a step:
Other members. Genes: SAMN04487908_102152 (A0A1M6BAQ3)

Pathway: L-proline biosynthesis (amino-acid biosynthesis) in Aequorivita viscosa.
